Target: Bambi
Organism: Mus musculus (translated from human by orthology)
Identifier: Q9D0L6
Protein name: BMP and activin membrane-bound inhibitor homolog

Regulation collected from pathway and interaction resources:
- Inhba (Inhibin beta A chain) activates Bambi [CellTalkDB, EMBRACE, Fantom5, HPMR, Ramilowski2015, Wang, connectomeDB2020, iTALK; PMID 10918299]
- Inhbb (Inhibin beta B chain) activates Bambi [HPMR, Wang; PMID 10918299]
- Ctnnb1 (Catenin beta-1) induces transcription of Bambi [TFactS; PMID 12782598, 14660579]
- Foxf2 (Forkhead box protein F2) induces transcription of Bambi [TRRUST, DoRothEA confidence D; PMID 19562724]
- Hdac1 (Histone deacetylase 1) represses transcription of Bambi [TRRUST; PMID 24448807]
- Smad3 (SMAD family member 3) induces transcription of Bambi [ExTRI, NTNU.Curated, TFactS, TRRUST, DoRothEA confidence A; PMID 15240101]
- Smad4 (SMAD family member 4) induces transcription of Bambi [ExTRI, NTNU.Curated, ReMap, TFactS, TRRUST, DoRothEA confidence A; PMID 15240101]
- Binding partners, no direction known: Sox30 [HPRD, SPIKE; PMID 16189514]